genistin gentiobioside biosynthesis

Organism: Capsicum annuum
Source: CannuumCyc enzyme list, placed on PMN pathways by enzyme name (computationally predicted pathway/genome database)

Reaction steps:
1. UDP-α-D-glucose + genistin => genistin 7-gentiobioside + UDP + H+ (EC 2.4.1.-; RXN-13831)
   enzyme: genistin 1,6-glucosyltransferase, encoded by CA10g20670, CA00g87350, CA03g22050, CA03g22060

Genes (4): CA10g20670, CA00g87350, CA03g22050, CA03g22060

Identifier: PWY-7145
Synonyms: genistein 3-O-gentiobioside biosynthesis
Pathway class: Isoflavonoid Biosynthesis
Linked pathways: genistin -> genistein conjugates interconversion
Expected taxonomic range: Magnoliopsida
Expected taxonomic range: Magnoliopsida
References: PMID 22953905, 22617716, 22644850, 22314287, 11730862, 19561332

Summary (from the reference record of this pathway):
Genistin is involved in the conjugation circle of genistein which facilitates the transportation, storage and bioactivation of the isoflavone in the metabolic grid of defense in plants (see genistein conjugates interconversion) [PMID 11730862]. In addition isoflavones such as genistin and further glucosylated derivatives are valuable pharmaceutical constituents in human food which have been shown to induce cancer cell apoptosis [PMID 22953905], are considered nonhazardous because of their non-teratogenic nature [PMID 22617716], have anti-inflammatory and anti-oxidative properties [PMID 22644850] and are appraised overall as dietary components exerting anti-invasive and anti-metastatic activities [PMID 22314287]. The genistin 1,6-glucosyltransferase which glucosylates the (1->6) position of the glucose moiety of genistin hence forming genistin 7-gentiobioside is characterized as a multifunctional enzyme [PMID 19561332]. However, the regiospecificity of the glucosylation demonstrated towards a number of phenolics indicates the preference of flavonols and isoflavones. The occurrence and physiological role of the various flavonol gentiobiosides remains to be shown.
